Organism: Ananas comosus
Source: MapMan bin assignment (PLAZA 5.0)

Factor (1):
Aco005291

Factor (1):
- Aco010052

Factor (1):
- LOC109724999 (myosin-3)

Factor (1):
LOC109716478

MapMan bin: Carbohydrate metabolism > starch metabolism > granule initiation
Identifier: 3.2.1
Parent bin: Carbohydrate metabolism > starch metabolism
Child terms with annotated genes: Carbohydrate metabolism > starch metabolism > granule initiation > initiation factor (PTST2) (1); Carbohydrate metabolism > starch metabolism > granule initiation > initiation factor (PTST3) (1); Carbohydrate metabolism > starch metabolism > granule initiation > initiation factor (MRC/PII1) (1); Carbohydrate metabolism > starch metabolism > granule initiation > initiation factor (MFP1) (1)
